# Starch and sucrose metabolism - Helianthus annuus (common sunflower)
KEGG pathway han00500
Organism: Helianthus annuus (common sunflower) (Eukaryotes > Plants > Eudicots > Daisy family)
Projected from a reference pathway through KEGG orthologs, so not all of it need apply to this organism.
Class: Metabolism > Carbohydrate metabolism

Glycogen biosynthesis, glucose-1P => glycogen/starch (module M00854, complete in this genome)
1) D-Glucose 1-phosphate => UDP-glucose. UTP + D-Glucose 1-phosphate <=> Diphosphate + UDP-glucose (R00289, EC 2.7.7.9). Catalysed by UTP--glucose-1-phosphate uridylyltransferase: 110911839, 110915603, 110937310.
2) UDP-glucose => Amylose. UDP-glucose + Amylose <=> UDP + Amylose (R00292, EC 2.4.1.242). Catalysed by granule-bound starch synthase: 110937495.
3) From the substrate of step 1: D-Glucose 1-phosphate => ADP-glucose. ATP + D-Glucose 1-phosphate <=> Diphosphate + ADP-glucose (R00948, EC 2.7.7.27). Catalysed by glucose-1-phosphate adenylyltransferase: 110889742, 110918170, 110918668, 110929336, 110929512, 110941458.
4) ADP-glucose => Amylose. ADP-glucose + Amylose <=> ADP + Amylose (R02421, EC 2.4.1.21, 2.4.1.242). Catalysed by starch synthase: 110869231, 110879204, 110886217, 110895491, 110904013, 110912119, 110936846, 110937281, 110944532; granule-bound starch synthase: 110937495.
5) Amylose <=> Starch (R02110, EC 2.4.1.18). Catalysed by 1,4-alpha-glucan branching enzyme: 110865721, 110899111, 110929705.

Glycogen degradation, glycogen => glucose-6P (module M00855, partly present)
1) Starch => D-Glucose 1-phosphate. Starch + Orthophosphate <=> Amylose + D-Glucose 1-phosphate (R02111, EC 2.4.1.1). Catalysed by glycogen phosphorylase: 110894371, 110924852, 110937270, 110940085; 4-alpha-glucanotransferase: 110865379, 110912004.
2) D-Glucose 1-phosphate <=> D-Glucose 6-phosphate (R08639, EC 5.4.2.2). Catalysed by phosphoglucomutase: 110908878, 110915197, 110926316.

Further reactions
  Starch => Maltodextrin. Starch + n H2O <=> (n+1) Maltodextrin (R11261, EC 3.2.1.68). Catalysed by isoamylase: 110877859, 110910249, 110940151.
  D-Glucose => D-Glucose 6-phosphate. ATP + D-Glucose <=> ADP + D-Glucose 6-phosphate (R00299, EC 2.7.1.1). Catalysed by hexokinase: 110865964, 110886544, 110886932, 110893760, 110895490, 110898440, 110908738, 110924102, 110925045, 110935573.
  alpha,alpha-Trehalose => D-Glucose. alpha,alpha-Trehalose + H2O <=> 2 D-Glucose (R00010, EC 3.2.1.28). Catalysed by alpha,alpha-trehalase: 110864442.
  D-Glucose 6-phosphate <=> D-Fructose 6-phosphate (R00771, EC 5.3.1.9). Catalysed by glucose-6-phosphate isomerase: 110878007, 110879516.
  UDP-glucose + D-Glucose 6-phosphate => alpha,alpha'-Trehalose 6-phosphate. UDP-glucose + alpha-D-Glucose 6-phosphate <=> UDP + alpha,alpha'-Trehalose 6-phosphate (R02737, EC 2.4.1.15). Catalysed by trehalose 6-phosphate synthase/phosphatase: 110864569, 110865498, 110871703, 110889842, 110895035, 110897517, 110911314, 110915558, 110918730, 110920678, 110921706, 110922737, 110925492, 110929427, 110929887, 110936829.
  alpha,alpha'-Trehalose 6-phosphate => alpha,alpha-Trehalose. alpha,alpha'-Trehalose 6-phosphate + H2O <=> alpha,alpha-Trehalose + Orthophosphate (R02778, EC 3.1.3.12). Catalysed by trehalose 6-phosphate phosphatase: 110869195, 110878634, 110887499, 110889588, 110897185, 110897729, 110905040, 110905165, 110922798, 110922904, 110924361, 110930581, 110942371, 110944908; trehalose 6-phosphate synthase/phosphatase: 110864569, 110865498, 110871703, 110889842, 110895035, 110897517, 110911314, 110915558, 110918730, 110920678, 110921706, 110922737, 110925492, 110929427, 110929887, 110936829.
  Cellobiose => D-Glucose. Cellobiose + H2O <=> 2 D-Glucose (R00306, EC 3.2.1.21). Catalysed by beta-glucosidase: 110910115; beta-glucosidase: 110868024, 110868408, 110868419, 110868490, 110868493, 110868602, 110868609, 110880460, 110880471, 110880506, 110889537, 110891083, 110904334, 110904336, 110910450, 110924931; beta-glucosidase: 110872435, 110889634, 110912845, 110915717, 110916552, 110929923, 110929924, 110930523, 110932195, 110935535, 110935536, 110935541, 110941647.
  Cellulose => Cellodextrin. Cellulose + H2O <=> Cellulose + Cellodextrin (R11307, EC 3.2.1.4). Catalysed by endoglucanase: 110864570, 110864894, 110865838, 110867978, 110878919, 110879358, 110884279, 110884691, 110884987, 110888712, 110889769, 110895546, 110899497, 110901805, 110910101, 110921001, 110921079, 110921587, 110925817, 110926292, 110926547, 110928885, 110930247, 110930446, 110936556, 110940120, 110940732.
  Cellodextrin => Cellobiose + D-Glucose. Cellodextrin + (n-2) H2O <=> (n-2) D-Glucose + Cellobiose (R02887, EC 3.2.1.21). Catalysed by beta-glucosidase: 110910115; beta-glucosidase: 110868024, 110868408, 110868419, 110868490, 110868493, 110868602, 110868609, 110880460, 110880471, 110880506, 110889537, 110891083, 110904334, 110904336, 110910450, 110924931; beta-glucosidase: 110872435, 110889634, 110912845, 110915717, 110916552, 110929923, 110929924, 110930523, 110932195, 110935535, 110935536, 110935541, 110941647.
  Cellodextrin <=> Cellobiose (R11308, EC 3.2.1.4). Catalysed by endoglucanase: 110864570, 110864894, 110865838, 110867978, 110878919, 110879358, 110884279, 110884691, 110884987, 110888712, 110889769, 110895546, 110899497, 110901805, 110910101, 110921001, 110921079, 110921587, 110925817, 110926292, 110926547, 110928885, 110930247, 110930446, 110936556, 110940120, 110940732.
  ADP-glucose => D-Glucose 1-phosphate. ADP-glucose + H2O <=> AMP + D-Glucose 1-phosphate (R00951, EC 3.6.1.21). Catalysed by ADP-sugar diphosphatase: 110867672.
  Starch <=> Dextrin + Maltose (R02112, EC 3.2.1.1, 3.2.1.2). Catalysed by alpha-amylase: 110872220, 110941396, 110943669; beta-amylase: 110877724, 110921686, 110923907, 110926177, 110927355, 110937616, 110937618, 110937891, 110937893, 110939766, 110940536.
  Maltose => D-Glucose. Maltose + H2O <=> 2 D-Glucose (R00028, EC 3.2.1.20). Catalysed by alpha-glucosidase: 110926060, 110926081.
  Maltose => D-Glucose + Amylose. Amylose + n D-Glucose <=> n Maltose (R05196, EC 2.4.1.25). Catalysed by 4-alpha-glucanotransferase: 110865379, 110912004.
  Maltodextrin => Maltose. Maltodextrin + H2O <=> Maltose (R11262, EC 3.2.1.1, 3.2.1.2). Catalysed by alpha-amylase: 110872220, 110941396, 110943669; beta-amylase: 110877724, 110921686, 110923907, 110926177, 110927355, 110937616, 110937618, 110937891, 110937893, 110939766, 110940536.
  UDP-glucose => D-Glucose 1-phosphate. UDP-glucose + H2O <=> UMP + D-Glucose 1-phosphate (R00287, EC 3.6.1.9). Catalysed by ectonucleotide pyrophosphatase/phosphodiesterase family member 1/3: 110928463.
  UDP-glucose => Sucrose 6'-phosphate. UDP-glucose + D-Fructose 6-phosphate <=> UDP + Sucrose 6'-phosphate (R00766, EC 2.4.1.14). Catalysed by sucrose-phosphate synthase: 110893891, 110898571, 110912341, 110928688, 110941362.
  Sucrose 6'-phosphate => Sucrose. Sucrose 6'-phosphate + H2O <=> Sucrose + Orthophosphate (R00805, EC 3.1.3.24). Catalysed by sucrose-6-phosphatase: 110880252, 110904344.
  Sucrose => D-Glucose + D-Fructose. Sucrose + H2O <=> D-Fructose + D-Glucose (R00801, EC 3.2.1.20, 3.2.1.26). Catalysed by alpha-glucosidase: 110926060, 110926081; beta-fructofuranosidase: 110865270, 110868021, 110868029, 110869032, 110869034, 110869194, 110869298, 110873313, 110878935, 110884768, 110904933, 110907861, 110912780, 110914413, 110915487, 110919340, 110930582, 110939934.
  D-Fructose => D-Fructose 6-phosphate. ATP + D-Fructose <=> ADP + D-Fructose 6-phosphate (R00760, EC 2.7.1.1, 2.7.1.4). Catalysed by hexokinase: 110865964, 110886544, 110886932, 110893760, 110895490, 110898440, 110908738, 110924102, 110925045, 110935573; fructokinase: 110869256, 110878574, 110879367, 110890802, 110908920, 110936326.
  D-Fructose + UDP-glucose => Sucrose. UDP-glucose + D-Fructose <=> UDP + Sucrose (R00806, EC 2.4.1.13). Catalysed by sucrose synthase: 110868211, 110887011, 110894590, 110909168, 110937070, 110942429.
  Sucrose 6-phosphate => D-Fructose + D-Glucose 6-phosphate. Sucrose 6-phosphate + H2O <=> D-Fructose + D-Glucose 6-phosphate (R03921, EC 3.2.1.26). Catalysed by beta-fructofuranosidase: 110865270, 110868021, 110868029, 110869032, 110869034, 110869194, 110869298, 110873313, 110878935, 110884768, 110904933, 110907861, 110912780, 110914413, 110915487, 110919340, 110930582, 110939934.
  1,3-beta-D-Glucan => D-Glucose. 1,3-beta-D-Glucan + H2O <=> D-Glucose + 1,3-beta-D-Glucan (R00308, EC 3.2.1.39). Catalysed by glucan endo-1,3-beta-glucosidase 1/2/3: 110871944, 110895552, 110909282, 110939618, 118488949; glucan endo-1,3-beta-glucosidase 4: 110876862, 110898741, 110927170; glucan endo-1,3-beta-glucosidase 5/6: 110929158, 110940472.
  beta-D-Glucoside => D-Glucose. beta-D-Glucoside + H2O <=> D-Glucose + ROH (R03527, EC 3.2.1.21). Catalysed by beta-glucosidase: 110910115; beta-glucosidase: 110868024, 110868408, 110868419, 110868490, 110868493, 110868602, 110868609, 110880460, 110880471, 110880506, 110889537, 110891083, 110904334, 110904336, 110910450, 110924931; beta-glucosidase: 110872435, 110889634, 110912845, 110915717, 110916552, 110929923, 110929924, 110930523, 110932195, 110935535, 110935536, 110935541, 110941647.

Modules complete in this genome
  Glycogen biosynthesis, glucose-1P => glycogen/starch (M00854)
